One subsystem of EMBL GEMs Lysinibacillus macroides DSM 54, a genome-scale metabolic model of Lysinibacillus macroides DSM 54: 12 reactions and 12 genes.
The model file names no subsystems; reactions are grouped by the subsystem or pathway that their identifiers have in BiGG, VMH, KEGG or MetaCyc, so a group may be only a fragment of its pathway.

- Allantoate + H2O ⇌ (-)-Ureidoglycolate + Urea in the cytosol. Allantoate amidinohydrolase  reversible (EC 3.5.3.4), no gene assigned.
- 1-(5-Phosphoribosyl)-5-[(5-phosphoribosylamino)methylideneamino]imidazole-4-carboxamide ⇌ 5-[(5-phospho-1-deoxyribulos-1-ylamino)methylideneamino]-1-(5-phosphoribosyl)imidazole-4-carboxamide in the cytosol. 1-(5-phosphoribosyl)-5-[(5-phosphoribosylamino)methylideneamino)imidazole-4-carboxamide isomerase (EC 5.3.1.16), encoded by WP_053996251.1.
- ATP + Alpha-D-Ribose 5-phosphate ⇌ AMP + H+ + 5-Phospho-alpha-D-ribose 1-diphosphate in the cytosol. Phosphoribosylpyrophosphate synthetase (EC 2.7.6.1), encoded by WP_053997042.1.
- ATP + 5-Phospho-alpha-D-ribose 1-diphosphate → Diphosphate + 1-(5-Phosphoribosyl)-ATP in the cytosol. ATP phosphoribosyltransferase (EC 2.4.2.17), encoded by WP_053995106.1.
- H2O + 1-(5-Phosphoribosyl)-ATP → H+ + Diphosphate + 1-(5-Phosphoribosyl)-AMP in the cytosol. Phosphoribosyl-ATP pyrophosphatase (EC 3.6.1.31), encoded by WP_053995101.1.
- H+ + H2O + N-Formimidoyl-L-glutamate → L-Glutamate + Formamide in the cytosol. Formimidoylglutamase (EC 3.5.3.8), encoded by WP_053995582.1.
- L-Glutamate + 3-(Imidazol-4-yl)-2-oxopropyl phosphate → 2-Oxoglutarate + L-Histidinol phosphate in the cytosol. Histidinol-phosphate transaminase (EC 2.6.1.9), encoded by WP_053995755.1.
- H2O + L-Histidinol phosphate → L-Histidinol + Phosphate in the cytosol. Histidinol-phosphatase (EC 3.1.3.15), encoded by WP_053996478.1.
- H2O + L-Histidinol + 2 NAD+ → 3 H+ + L-Histidine + 2 NADH in the cytosol. Histidinol dehydrogenase (EC 1.1.1.23), encoded by WP_053995105.1 or WP_053995356.1.
- L-Histidine → Ammonium + Urocanate in the cytosol. Histidase r (EC 4.3.1.3), encoded by WP_053993450.1.
- H2O + Urocanate → 4-Imidazolone-5-propanoate in the cytosol. Urocanase (EC 4.2.1.49), encoded by WP_053993449.1.
- H2O + 4-Imidazolone-5-propanoate → H+ + N-Formimidoyl-L-glutamate in the cytosol. Imidazolonepropionase (EC 3.5.2.7), encoded by WP_053993448.1.

Subsystem: Histidine metabolism